Pathway: Naphthalene degradation - Thermus sp. CCB_US3_UF1
KEGG pathway thc00626
Organism: Thermus sp. CCB_US3_UF1 (Prokaryotes > Bacteria > Deinococcota > Thermus)
The steps and any description are KEGG's general ones. This genome's genes are matched to them by orthology.
Class: Metabolism > Xenobiotics biodegradation and metabolism

Reactions:
1-Hydroxymethylnaphthalene => 1-Naphthaldehyde. 1-Hydroxymethylnaphthalene + NAD+ <=> 1-Naphthaldehyde + NADH + H+ (R06917, EC 1.1.1.1). Catalysed by alcohol dehydrogenase, propanol-preferring: TCCBUS3UF1_1650.
(2-Naphthyl)methanol => 2-Naphthaldehyde. (2-Naphthyl)methanol + NAD+ <=> 2-Naphthaldehyde + NADH + H+ (R06927, EC 1.1.1.1). Catalysed by alcohol dehydrogenase, propanol-preferring: TCCBUS3UF1_1650.
